Organism: Phyllostachys edulis
Source: MosobambooCyc enzyme list, placed on PMN pathways by enzyme name (computationally predicted pathway/genome database)

Reaction steps:
1. (R)-4'-phosphopantothenate + L-cysteine + CTP => (R)-4'-phosphopantothenoyl-L-cysteine + diphosphate + CMP + H+ (EC 6.3.2.5)
   enzyme: phosphopantothenoylcysteine synthetase, encoded by PH02Gene24986, PH02Gene31631, PH02Gene43058, PH02Gene36874
2. H+ + (R)-4'-phosphopantothenoyl-L-cysteine => 4'-phosphopantetheine + CO2 (EC 4.1.1.36)
   enzyme: 4'-phosphopantothenoylcysteine decarboxylase, encoded by PH02Gene09562, PH02Gene14917, PH02Gene08179, PH02Gene31567, PH02Gene02640, PH02Gene06330
3. H+ + 4'-phosphopantetheine + ATP => 3'-dephospho-CoA + diphosphate (EC 2.7.7.3)
   enzyme: pantetheine-phosphate adenylyltransferase, encoded by PH02Gene41816, PH02Gene14377
4. 3'-dephospho-CoA + ATP => coenzyme A + ADP + H+ (EC 2.7.1.24)
   enzyme: dephospho-CoA kinase, encoded by PH02Gene33846, PH02Gene16835, PH02Gene16836, PH02Gene39922

Genes (16): PH02Gene24986, PH02Gene31631, PH02Gene43058, PH02Gene36874, PH02Gene09562, PH02Gene14917, PH02Gene08179, PH02Gene31567, PH02Gene02640, PH02Gene06330, PH02Gene41816, PH02Gene14377, PH02Gene33846, PH02Gene16835, PH02Gene16836, PH02Gene39922

This is the pathway coenzyme A biosynthesis I (prokaryotic)

Identifier: COA-PWY
Synonyms: CoA biosynthesis
Pathway class: Coenzyme A Biosynthesis
Linked pathways: (R)-4'-phosphopantothenate -> phosphopantothenate biosynthesis I; 3'-dephospho-CoA -> citrate lyase activation
Evidence in the reference record: experimental

Summary (from the reference record of this pathway):
General background: Coenzyme A (CoA) is a cofactor of ubiquitous occurrence in plants, bacteria and animals needed in a large number of enzymatic reactions central to intermediary metabolism, including the oxidation of fatty acids, carbohydrates, and amino acids. Coenzyme A is the common acyl carrier in prokaryotic and eukaryotic cells required for a multitude of reactions for both biosynthetic and degradative pathways amongst others forming derivatives that are key intermediates in energy metabolism [PMID 16415216]. The biosynthesis of CoA is of equal importance with regard to its recognition as a target for antibacterial drug discovery and to the association of human neurodegenerative disorder with mutations in pantothenate kinase [PMID 15893380]. About the pathway: The biosynthesis of CoA is carried out from pantothenate in five enzymatic steps. All of the enzymes involved have been recently identified in Arabidopsis thaliana and the metabolic sequence confirmed in vitro by combining the recombinant enzymes [PMID 12860978]. Pantothenate kinase, the enzyme catalyzing the first step, phosphorylates 4'-phosphopantothenate to 4'-phosphopantothenate followed by the addition of cysteine resulting in the formation of (R)-4'-phospho-N-pantothenoylcysteine (PPC). PPC is decarboxylated in the next reaction to 4'-phosphopantetheine and then in two successive reactions converted to CoA by the enzymatic action of 4'-phosphopantetheine adenylyltransferase and dephospho-CoA kinase [PMID 12860978] [PMID 12614618]. The reactions in the biosynthetic route towards CoA parallel the reaction sequence obtained in bacteria but differ regarding the functionality of the involved enzymes. In plants every step is catalyzed by single monofunctional enzymes, whereas in bacteria and mammals bifunctional enzymes are employed [PMID 16415216].
